guanosine nucleotides degradation I

Organism: Citrullus lanatus subsp. vulgaris cv. Charleston Gray
Source: WatermelonCyc enzyme list, placed on PMN pathways by enzyme name (computationally predicted pathway/genome database)

Identifier: PWY-6607
Pathway class: Guanosine Nucleotide Degradation
Part of: superpathway of guanosine nucleotides degradation (plants)
Evidence in the reference record: computational

Summary (from the reference record of this pathway):
General Background The distinction between nucleoside degradation and salvage is not always straight forward. A general rule is that degradation pathways start with the nucleotide forms and convert them to simpler forms, eventually leading to complete mineralization, while salvage pathways start with either the nucleoside or the free base form, and convert those to the nucleotide forms. Nucleotide recycling is achieved by a combination of both types - a nucleotide is partially degraded via a degradation pathway, but the products are shuttled into a salvage pathway rather then towrds complete mineralization. About This Pathway In most plants, purine nucleotides are completely degraded to CO2 and ammonia via the ureides S-allantoin and allantoate. This degradation proceeds via the intermediates xanthine and urate. The initial step of GMP degradation in this pathway is the conversion of GMP to guanosine, which is degraded to xanthine via xanthosine. A different route from guanosine to xanthine is described in pathway guanosine nucleotides degradation II. Studies in tea leaves and cultured Catharanthus roseus cells showed that guanosine deaminase activity was much higher than that of guanine deaminase, indicating that degradation of GMP via the pathway depicted here is likely to be the major route in this plant. However, the guanosine deaminase enzymatic activity has not been reported from other sources. Regardless of the exact steps leading to its formation, xanthine is converted to urate by xanthine dehydrogenase [PMID 14726515], and the latter is converted to S-allantoin as described in urate degradation to allantoin.

Steps:
1. GMP + H2O => guanosine + phosphate (EC 3.1.3.5; RXN-7609)
   no enzyme is linked to this step in the database
2. H+ + H2O + guanosine => ammonium + xanthosine (EC 3.5.4.15; GUANOSINE-DEAMINASE-RXN)
   no enzyme is linked to this step in the database
3. xanthosine + H2O => D-ribofuranose + xanthine (EC 3.2.2.1; RXN0-363)
   no enzyme is linked to this step in the database
4. xanthine + NAD+ + H2O <=> urate + NADH + H+ (EC 1.17.1.4; RXN0-901)
   enzyme: xanthine:NAD+ oxidoreductase, encoded by CLCG03G013290

Genes (1): CLCG03G013290
